Glycolysis in Candidatus Fukatsuia symbiotica 5D

Genome GCF_003122425.1 (Gammaproteobacteria); 8 of 18 orthologous groups present.

- Pgi, Glucose-6-phosphate isomerase (COG0166; EC 5.3.1.9): CCS41_RS13375 (WP_072551160.1, 552 aa)
  alpha-D-glucose 6-phosphate = beta-D-fructose 6-phosphate
- PfkA, 6-phosphofructokinase, ATP- or PPi-dependent (COG0205; EC 2.7.1.11;EC 2.7.1.90): CCS41_RS12170 (WP_072550729.1, 326 aa)
  beta-D-fructose 6-phosphate + ATP = beta-D-fructose 1,6-bisphosphate + ADP + H(+); beta-D-fructose 6-phosphate + diphosphate = beta-D-fructose 1,6-bisphosphate + phosphate + H(+)
- Fba, Fructose bisphosphate aldolase, class II (COG0191; EC 4.1.2.13): CCS41_RS08050 (WP_072549678.1, 358 aa)
  beta-D-fructose 1,6-bisphosphate = D-glyceraldehyde 3-phosphate + dihydroxyacetone phosphate
- TpiA, Triosephosphate isomerase (COG0149; EC 5.3.1.1): CCS41_RS12180 (WP_072550705.1, 255 aa)
  D-glyceraldehyde 3-phosphate = dihydroxyacetone phosphate
- GapA, Glyceraldehyde-3-phosphate dehydrogenase (COG0057; EC 1.2.1.12): CCS41_RS00800 (WP_072550393.1, 335 aa), CCS41_RS08060 (WP_072549680.1, 341 aa)
  D-glyceraldehyde 3-phosphate + phosphate + NAD(+) = (2R)-3-phospho-glyceroyl phosphate + NADH + H(+)
- GpmA, Phosphoglycerate mutase, BPG-dependent (COG0588; EC 5.4.2.11): CCS41_RS09800 (WP_072550287.1, 250 aa)
  (2R)-2-phosphoglycerate = (2R)-3-phosphoglycerate
- Eno, Enolase (COG0148; EC 4.2.1.11): CCS41_RS09740 (WP_072550296.1, 436 aa)
  (2R)-2-phosphoglycerate = phosphoenolpyruvate + H2O
- PykF, Pyruvate kinase (COG0469; EC 2.7.1.40): CCS41_RS07600 (WP_072549552.1, 479 aa)
  pyruvate + ATP = phosphoenolpyruvate + ADP + H(+)
Not found in this genome: Glk (COG0837), Hxk (COG5026), OxdD (COG2140), RbsK (COG0524), Pfk2 (COG4809), Fba1 (COG3588), FbaB (COG1830), Pgk (COG0126), GpmI (COG0696), ApgM (COG3635)
